MapMan bin: Cellular respiration > tricarboxylic acid cycle > succinate dehydrogenase complex > components > component SDH7
Species: Hordeum vulgare
Database: MapMan bin assignment (PLAZA 5.0)
Identifier: 2.3.6.1.7
Parent bin: Cellular respiration > tricarboxylic acid cycle > succinate dehydrogenase complex > components

Genes assigned to this bin (1):
- Horvu_MOREX_5H01G341400
